Organism: Novosphingobium taihuense. Proteins placed by automatic annotation (unreviewed entries).

Member: glycerol-3-phosphate dehydrogenase [NAD(P)(+)] (EC 1.1.1.94); glycerol-3-phosphate dehydrogenase (NAD(+)) (EC 1.1.1.8). Genes: gpsA (GGR37_001414, A0A7W7ABE1)
  sn-glycerol 3-phosphate + NAD(+) = dihydroxyacetone phosphate + NADH + H(+) [RHEA:11092]
  sn-glycerol 3-phosphate + NADP(+) = dihydroxyacetone phosphate + NADPH + H(+) [RHEA:11096]

Pathway: glycerophospholipid metabolism (membrane lipid metabolism) in Novosphingobium taihuense.
